Organism: Chlorocebus sabaeus
Source: Rat Genome Database Pathway Ontology annotations
Evidence codes: ISO sequence orthology

Genes annotated directly: ISO from SMPDB (23):
ABAT, ALDH4A1, ALDH5A1, CAD, CPS1, EARS2, GAD1, GCLC, GCLM, GFPT1, GLS2, GLUD1, GLUL, GMPS, GNPNAT1, GOT2, GPT, GSR, GSS, NADSYN1, NAGK, PPAT, QARS1

Pathway: 2-hydroxyglutaric aciduria pathway
An autosomal recessive neurometabolic disorder with several phenotypes and due to mutations in the L2HGDH gene (the L-type), D2HGDH and IDH2 genes (the D-type). A combined L- and D-type has also been observed and has been attributed to mutations in the SLC25A1 gene.
Identifier: PW:0002205
Synonyms: 2-hydroxyglutaricaciduria disease pathway; 2-hydroxyglutaricaciduria pathway
Parent terms: is a inborn error of brain metabolic pathway
